MapMan bin: Cellular respiration > oxidative phosphorylation > NADH dehydrogenase complex > module N (electron input) > component NQO1
Species: Oryza brachyantha
Database: MapMan bin assignment (PLAZA 5.0)
Identifier: 2.4.1.1.1
Parent bin: Cellular respiration > oxidative phosphorylation > NADH dehydrogenase complex > module N (electron input)

Genes assigned to this bin (1):
- LOC102713477 (NADH dehydrogenase [ubiquinone] flavoprotein 1, mitochondrial)
